Menaquinone biosynthesis in Schumannella luteola

Class: Quinol/quinone metabolism. Proteins placed by automatic annotation (unreviewed entries).

Sub-pathway: menaquinol from 1,4-dihydroxy-2-naphthoate
Step 1 of 2: 1,4-dihydroxy-2-naphthoate polyprenyltransferase (EC 2.5.1.74). Genes: menA (BJ979_000191, A0A852YK36)
  an all-trans-polyprenyl diphosphate + 1,4-dihydroxy-2-naphthoate + H(+) = a 2-demethylmenaquinol + CO2 + diphosphate [RHEA:26478]
Step 2 of 2: demethylmenaquinone methyltransferase (EC 2.1.1.163). Genes: menG (BJ979_000182, A0A852Y3S8)
  a 2-demethylmenaquinol + S-adenosyl-L-methionine = a menaquinol + S-adenosyl-L-homocysteine + H(+) [RHEA:42640]

Not placed at a step:
Member: o-succinylbenzoate synthase (EC 4.2.1.113). Genes: menC (BJ979_000195, A0A852YIG5)
  (1R,6R)-6-hydroxy-2-succinyl-cyclohexa-2,4-diene-1-carboxylate = 2-succinylbenzoate + H2O [RHEA:10196]
Member: 2-succinyl-5-enolpyruvyl-6-hydroxy-3-cyclohexene-1-carboxylic-acid synthase (EC 2.2.1.9). Genes: menD (BJ979_000188, A0A852Y6R6)
  isochorismate + 2-oxoglutarate + H(+) = 5-enolpyruvoyl-6-hydroxy-2-succinyl-cyclohex-3-ene-1-carboxylate + CO2 [RHEA:25593]
Member: 1,4-dihydroxy-2-naphthoyl-CoA synthase (EC 4.1.3.36). Genes: menB (BJ979_000193, A0A852YD62)
  2-succinylbenzoyl-CoA + H(+) = 1,4-dihydroxy-2-naphthoyl-CoA + H2O [RHEA:26562]
